A KEGG organism pathway
Organism: Anopheles coluzzii (Eukaryotes > Animals > Insects > Diptera)
Genes are placed on KEGG's reference pathway by orthology. The organism may not use every step.
Only part of this genome's gene assignments is listed here.

Interactions and regulation (reference wiring, genes placed by orthology)
* wb group (wb, LanA, LanB1, LanB2) activates mys.
* vkg/120957860 [COL2A]/120955554 [COL9A] activates mys.
* wb group activates mys.
* vkg/120957860 [COL2A]/120955554 [COL9A] activates mys.
* wb group activates mys.
* Tsp activates mys.
* wb group activates mys.
* 120948529 [FBN1] activates mys.
* Tsp activates mys.
* vkg/120957860 [COL2A]/120955554 [COL9A] activates mys.
* vkg/120957860 [COL2A]/120955554 [COL9A] activates mys.
* wb group activates the complex of mys + mew.
* Tsp activates mys.
* vkg group (vkg, Tsp, wb, LanA, LanB1, LanB2, 120957860 [COL2A], 120955554 [COL9A], 120948529 [FBN1]) activates the complex of mys + mew.
* The complex of mys + mew activates rhea, Vinc, Pax, Actn, 120950309 [FERMT2], the complex of parvin + stck + Ilk, Fak and Src64B.
* Pax activates 120951068 [ACTB_G1].
* Vinc activates 120951068 [ACTB_G1].
* rhea activates 120951068 [ACTB_G1].
* The complex of parvin + stck + Ilk activates 120951068 [ACTB_G1].
* Actn activates 120951068 [ACTB_G1].
* Src64B activates Pi3K21B/Pi3K92E.
* Pi3K21B/Pi3K92E indirectly activates Akt.
* Akt activates Tor by phosphorylation.
* Fak activates Pi3K21B/Pi3K92E.
* Ilk inhibits 120949236 [GSK3B] by phosphorylation.
* Ilk activates Akt by phosphorylation.
* 120949236 [GSK3B] inhibits arm by phosphorylation.
* arm indirectly activates 120955026 [CCND2].
* Mtl group (Mtl, Rac1, RhoL, 120947632 [RAC1]) indirectly activates 120951068 [ACTB_G1].
* Cdc42 indirectly activates 120951068 [ACTB_G1].
* Egfr/Pvr binds dock.
* dock binds stck.

Genes
* Pi3K92E (120949499): phosphatidylinositol 4,5-bisphosphate 3-kinase catalytic subunit beta isoform [K00922; EC 2.7.1.153]
* arm (120958823): catenin beta 1 [K02105]
* Pi3K21B (120953852): LOW QUALITY PROTEIN: uncharacterized protein LOC120953852 [K02649]
* 120949236: glycogen synthase kinase 3 beta [K03083; EC 2.7.11.26]
* Egfr (120959256): epidermal growth factor receptor [K04361; EC 2.7.10.1]
* 120947632: ras-like GTP-binding protein RhoL [K04392]
* Mtl (120947861): ras-related C3 botulinum toxin substrate 1 [K04392]
* Rac1 (120948711): ras-related protein Rac1 [K04392]
* RhoL (120953928): ras-like GTP-binding protein RhoL [K04392]
* Cdc42 (120950023): cdc42 homolog [K04393]
* Akt (120961024): RAC serine/threonine-protein kinase [K04456; EC 2.7.11.1]
* Tsp (120961050): thrombospondin 2/3/4/5 [K04659]
* Pvr (120955167): FMS-like tyrosine kinase 1 [K05096; EC 2.7.10.1]
* LanB2 (120952760): laminin, gamma 1 [K05635]
* LanB1 (120947868): laminin, beta 1 [K05636]
* wb (120959450): laminin, alpha 1/2 [K05637]
* 120951068: actin-5C [K05692]
* Actn (120950598): actinin alpha 1/4 [K05699]
* Vinc (120947572): vinculin [K05700]
* Src64B (120947475): tyrosine-protein kinase Src [K05704; EC 2.7.10.2]
* mys (120959494): integrin beta-PS isoform X1 [K05719]
* Fak (120954970): focal adhesion kinase 1 [K05725; EC 2.7.10.2]
* Pax (120958060): paxillin [K05760]
* vkg (120959038): collagen alpha-1(III) chain [K06237]
* LanA (120953798): laminin, alpha 3/5 [K06240]
* rhea (120947460): talin [K06271]
* Ilk (120952924): integrin-linked kinase [K06272; EC 2.7.11.1]
* parvin (120949063): parvin [K06275]
* mew (120950398): integrin alpha 7 [K06583]
* 120948529: fibrillin 1 [K06825]
* Tor (120958476): serine/threonine-protein kinase mTOR [K07203; EC 2.7.11.1]
* 120955554: collagen type IX alpha [K08131]
* 120955026: G1/S-specific cyclin-D2 [K10151]
* 120950309: kindlin 2 [K17083]
* 120957860: collagen type II alpha [K19719]
* dock (120955605): NCK adaptor protein 2 [K19862]
* stck (120948042): LIM and senescent cell antigen-like-containing domain protein 1/2 [K23354]

The pathway described above: Integrin signaling - Anopheles coluzzii
KEGG pathway acoz04518
